EMBL GEMs Marinobacter persicus IBRC M 10445: Murein Recycling
Organism: Marinobacter persicus IBRC M 10445
25 reactions and 17 genes.
The model file names no subsystems; reactions are grouped by the subsystem or pathway that their identifiers have in BiGG, VMH, KEGG or MetaCyc, so a group may be only a fragment of its pathway.

- H2O + Two disacharide linked murein units, pentapeptide crosslinked tetrapeptide (A2pm->D-ala) (middle of chain) → Two linked disacharide pentapeptide and tetrapeptide murein units (uncrosslinked, middle of chain) in the periplasm. Murein D,D-endopeptidase (murein5px4p) (periplasm), encoded by WP_091703871.1.
- H2O + Three disacharide linked murein units (tetrapeptide crosslinked tetrapeptide (A2pm->D-ala) & tetrapeptide corsslinked tetrapeptide (A2pm->D-ala)) (middle of chain) → Three disacharide linked murein units (tetrapeptide crosslinked tetrapeptide (A2pm->D-ala), one uncrosslinked tetrapaptide) (middle of chain) in the periplasm. Murein D,D-endopeptidase (murein4px4px4p) (periplasm), encoded by WP_091703871.1.
- Three disacharide linked murein units (tetrapeptide crosslinked tetrapeptide (A2pm->D-ala), one uncrosslinked tetrapaptide) (middle of chain) → N-Acetyl-D-glucosamine(anhydrous)N-Acetylmuramyl-tetrapeptide + Two disacharide linked murein units, tetrapeptide corsslinked tetrapeptide (A2pm->D-ala) (middle of chain) in the periplasm. Murein lytic transglycosylase (murein4px4p4p) (periplasm), encoded by WP_091700893.1 or WP_091700969.1 or WP_091701809.1 or WP_091703726.1.
- N-Acetyl-D-glucosamine(anhydrous)N-Acetylmuramyl-tetrapeptide + H2O → L-alanine-D-glutamate-meso-2,6-diaminoheptanedioate-D-alanine + N-Acetyl-D-glucosamine(anhydrous)N-Acetylmuramic acid in the periplasm. N-Acetyl-D-glucosamine(anhydrous)N-Acetylmuramyl-tetrapeptide amidase (periplasm), encoded by WP_091700649.1.
- N-Acetyl-D-glucosamine(anhydrous)N-Acetylmuramic acid [periplasm] + H+ [periplasm] → N-Acetyl-D-glucosamine(anhydrous)N-Acetylmuramic acid [cytosol] + H+ [cytosol]. GlcNAc-anhMurNAc transport in via proton symport (periplasm), encoded by WP_091700916.1.
- N-Acetyl-D-glucosamine(anhydrous)N-Acetylmuramic acid + H2O → N-Acetyl-D-glucosamine + 1,6-anhydrous-N-Acetylmuramate in the cytosol. N-Acetyl-D-glucosamine(anhydrous)N-Acetylmuramyl beta -1,4-N-acetylglucosaminidase, encoded by WP_091705504.1.
- N-Acetyl-D-glucosamine + ATP → N-Acetyl-D-glucosamine 6-phosphate + ADP + H+ in the cytosol. N-acetylglucosamine kinase (EC 2.7.1.59), no gene assigned.
- 1,6-anhydrous-N-Acetylmuramate + ATP + H2O → N-acetylmuramate 6-phosphate + ADP + H+ in the cytosol. 1,6-anhydrous-N-Acetylmuramate kinase, encoded by WP_091706502.1.
- N-Acetyl-D-glucosamine(anhydrous)N-Acetylmuramyl-tetrapeptide [periplasm] + H+ [periplasm] → N-Acetyl-D-glucosamine(anhydrous)N-Acetylmuramyl-tetrapeptide [cytosol] + H+ [cytosol]. GlcNAc-anhMurNAc tetrapeptide transport in via proton symport (periplasm), encoded by WP_091700916.1.
- N-Acetyl-D-glucosamine(anhydrous)N-Acetylmuramyl-tetrapeptide + H2O → L-alanine-D-glutamate-meso-2,6-diaminoheptanedioate-D-alanine + N-Acetyl-D-glucosamine(anhydrous)N-Acetylmuramic acid in the cytosol. N-Acetyl-D-glucosamine(anhydrous)N-Acetylmuramyl-tetrapeptide amidase, encoded by WP_091706616.1.
- L-alanine-D-glutamate-meso-2,6-diaminoheptanedioate-D-alanine + ATP + UDP-N-acetylmuramate → ADP + H+ + Phosphate + UDP-N-acetylmuramoyl-L-alanyl-D-gamma-glutamyl-meso-2,6-diaminopimelate-D-alanine in the cytosol. UDP-N-acetylmuramate:L-alanyl-gamma-D-glutamyl-meso-diaminopimelate-D-alanine ligase, encoded by WP_091704221.1.
- H2O + UDP-N-acetylmuramoyl-L-alanyl-D-gamma-glutamyl-meso-2,6-diaminopimelate-D-alanine → D-Alanine + UDP-N-acetylmuramoyl-L-alanyl-D-gamma-glutamyl-meso-2,6-diaminopimelate in the cytosol. UDP-N-acetylmuramoyl-L-alanyl-D-gamma-glutamyl-meso-2,6-diaminopimelate-D-alanine L,D-carboxypeptidase, no gene assigned.
- N-Acetyl-D-glucosamine(anhydrous)N-Acetylmuramyl-tetrapeptide + H2O → N-Acetyl-D-glucosamine + 1,6-anhydrous-N-Acetylmuramyl-tetrapeptide in the cytosol. N-Acetyl-D-glucosamine(anhydrous)N-Acetylmuramyl-tetrapeptide beta -1,4-N-acetylglucosaminidase, encoded by WP_091705504.1.
- 1,6-anhydrous-N-Acetylmuramyl-tetrapeptide + H2O → L-alanine-D-glutamate-meso-2,6-diaminoheptanedioate-D-alanine + 1,6-anhydrous-N-Acetylmuramate in the cytosol. Anhydrous-N-Acetylmuramyl-tetrapeptide amidase, encoded by WP_091706616.1.
- H2O + Two disacharide linked murein units, tetrapeptide corsslinked tetrapeptide (A2pm->D-ala) (middle of chain) → Two linked disacharide tetrapeptide murein units (uncrosslinked, middle of chain) in the periplasm. Murein D,D-endopeptidase (murein4px4p) (periplasm), encoded by WP_091703871.1.
- Two linked disacharide tetrapeptide murein units (uncrosslinked, middle of chain) → 2 N-Acetyl-D-glucosamine(anhydrous)N-Acetylmuramyl-tetrapeptide in the periplasm. Murein lytic transglycosylase (murein4p4p) (periplasm), encoded by WP_091700893.1 or WP_091700969.1 or WP_091701809.1 or WP_091703726.1.
- H2O + Two disacharide linked murein units, pentapeptide corsslinked tripeptide (A2pm->A2pm) (middle of chain) → Two linked disacharide pentapeptide and tripeptide murein units (uncrosslinked, middle of chain) in the periplasm. Murein L,D-endopeptidase (murein5px3p) (periplasm), encoded by WP_091700899.1 or WP_091702436.1 or WP_091703514.1 or WP_091704312.1 or WP_091705322.1 or WP_091706504.1.
- Two linked disacharide tetrapeptide and tripeptide murein units (uncrosslinked, middle of chain) → N-Acetyl-D-glucosamine(anhydrous)N-Acetylmuramyl-tripeptide + N-Acetyl-D-glucosamine(anhydrous)N-Acetylmuramyl-tetrapeptide in the periplasm. Murein lytic transglycosylase (murein4p3p) (periplasm), encoded by WP_091700893.1 or WP_091700969.1 or WP_091701809.1 or WP_091703726.1.
- N-Acetyl-D-glucosamine(anhydrous)N-Acetylmuramyl-tripeptide + H2O → L-alanine-D-glutamate-meso-2,6-diaminoheptanedioate + N-Acetyl-D-glucosamine(anhydrous)N-Acetylmuramic acid in the periplasm. N-Acetyl-D-glucosamine(anhydrous)N-Acetylmuramyl-tripeptide amidase (periplasm), encoded by WP_091700649.1.
- N-Acetyl-D-glucosamine(anhydrous)N-Acetylmuramyl-tripeptide [periplasm] + H+ [periplasm] → N-Acetyl-D-glucosamine(anhydrous)N-Acetylmuramyl-tripeptide [cytosol] + H+ [cytosol]. GlcNAc-anhMurNAc tripeptide transport in via proton symport (periplasm), encoded by WP_091700916.1.
- N-Acetyl-D-glucosamine(anhydrous)N-Acetylmuramyl-tripeptide + H2O → L-alanine-D-glutamate-meso-2,6-diaminoheptanedioate + N-Acetyl-D-glucosamine(anhydrous)N-Acetylmuramic acid in the cytosol. N-Acetyl-D-glucosamine(anhydrous)N-Acetylmuramyl-tripeptide amidase, encoded by WP_091706616.1.
- L-alanine-D-glutamate-meso-2,6-diaminoheptanedioate + ATP + UDP-N-acetylmuramate → ADP + H+ + Phosphate + UDP-N-acetylmuramoyl-L-alanyl-D-gamma-glutamyl-meso-2,6-diaminopimelate in the cytosol. UDP-N-acetylmuramate:L-alanyl-gamma-D-glutamyl-meso-diaminopimelate ligase, encoded by WP_091704221.1.
- N-Acetyl-D-glucosamine(anhydrous)N-Acetylmuramyl-tripeptide + H2O → N-Acetyl-D-glucosamine + 1,6-anhydrous-N-Acetylmuramyl-tripeptide in the cytosol. N-Acetyl-D-glucosamine(anhydrous)N-Acetylmuramyl-tripeptide beta -1,4-N-acetylglucosaminidase, encoded by WP_091705504.1.
- 1,6-anhydrous-N-Acetylmuramyl-tripeptide + H2O → L-alanine-D-glutamate-meso-2,6-diaminoheptanedioate + 1,6-anhydrous-N-Acetylmuramate in the cytosol. Anhydrous-N-Acetylmuramyl-tripeptide amidase, encoded by WP_091706616.1.
- Two linked disacharide tripeptide murein units (uncrosslinked, middle of chain) → 2 N-Acetyl-D-glucosamine(anhydrous)N-Acetylmuramyl-tripeptide in the periplasm. Murein lytic transglycosylase (murein3p3p) (periplasm), encoded by WP_091700893.1 or WP_091700969.1 or WP_091701809.1 or WP_091703726.1.